Protein translocation > chloroplast > inner envelope TIC translocation system > AAA-ATPase motor complex > malate dehydrogenase component
Zea mays, MapMan bin assignment (PLAZA 5.0)

Identifier: 23.1.3.4.3
Parent bin: Protein translocation > chloroplast > inner envelope TIC translocation system > AAA-ATPase motor complex

Genes assigned to this bin (2):
- LOC100193663 (malate dehydrogenase)
- LOC100193743 (Malate dehydrogenase)
